A KEGG organism pathway
Organism: Galleria mellonella (greater wax moth) (Eukaryotes > Animals > Insects > Lepidoptera)
Genes are placed on KEGG's reference pathway by orthology. The organism may not use every step.
Only part of this genome's gene assignments is listed here.

[Interactions and regulation (reference wiring, genes placed by orthology)]
* EcR/USP induces expression of Dronc, Eip74EF, br and Eip93F.
* Eip93F induces expression of Apaf-1 and Dronc.
* br induces expression of Dronc.
* PEK activates crc.
* Apaf-1 activates Dronc.
* Egfr activates Ras85D.
* Ras85D activates raf.
* raf activates rl.
* Traf4 activates Ask1.
* Ask1 indirectly activates bsk.
* bsk activates Jra and kay by phosphorylation.
* wgn activates Traf6.
* Traf6 activates the complex of Tab2 + Tak1.
* Tak1 activates hep by phosphorylation.
* hep activates bsk by phosphorylation.

[Genes]
* bic (113514267): nascent polypeptide-associated complex subunit beta [K01527]
* Apaf-1 (113509900): apoptotic protease-activating factor [K02084]
* br (113520740): broad-complex core protein [K02174]
* Traf6 (113523388): TNF receptor-associated factor 6 [K03175; EC 2.3.2.27]
* eIF5 (113519525): translation initiation factor 5 [K03262]
* Prx4 (113515423): peroxiredoxin [K03386; EC 1.11.1.24]
* Egfr (113521232): epidermal growth factor receptor isoform X1 [K04361; EC 2.7.10.1]
* raf (113522874): B-Raf proto-oncogene serine/threonine-protein kinase [K04365; EC 2.7.11.1]
* rl (113517601): mitogen-activated protein kinase ERK-A [K04371; EC 2.7.11.24]
* crc (113521504): cyclic AMP-dependent transcription factor ATF-4 [K04374]
* Dredd (113517235): caspase 8 [K04398; EC 3.4.22.61]
* Tab2 (113516167): TAK1-binding protein 2 [K04404]
* hpo (113518233): serine/threonine kinase 3 [K04412]
* Ask1 (113512559): mitogen-activated protein kinase kinase kinase 5 [K04426; EC 2.7.11.25]
* Tak1 (113516018): mitogen-activated protein kinase kinase kinase 7 [K04427; EC 2.7.11.25]
* hep (113522689): mitogen-activated protein kinase kinase 7 [K04431; EC 2.7.12.2]
* bsk (113516252): mitogen-activated protein kinase 8/9/10 (c-Jun N-terminal kinase) [K04440; EC 2.7.11.24]
* Jra (113521578): transcription factor AP-1 [K04448]
* tefu (113516618): serine-protein kinase ATM [K04728; EC 2.7.11.1]
* 113514319: translocator protein [K05770]
* Marf (113509518): mitofusin 2 [K06030; EC 3.6.5.-]
* mei-41 (113511807): serine/threonine-protein kinase ATR [K06640; EC 2.7.11.1]
* 113518176: lamin B [K07611]
* Ras85D (113510731): GTPase KRas [K07827]
* Miro (113517487): mitochondrial Rho GTPase 1 [K07870; EC 3.6.5.-]
* HtrA2 (113519587): HtrA serine peptidase 2 [K08669; EC 3.4.21.108]
* 113515993: cytochrome c [K08738]
* wts (113518919): serine/threonine-protein kinase LATS1/2 [K08791; EC 2.7.11.1]
* PEK (113520240): eukaryotic translation initiation factor 2-alpha kinase 3 [K08860; EC 2.7.11.1]
* kay (113519620): fos-like antigen, invertebrate [K09031]
* Eip74EF (113522849): E74-like factor 1/2/4 [K09428]
* Traf4 (113517246): TNF receptor-associated factor 4 [K09848]
* Bruce (113518691): baculoviral IAP repeat-containing protein 6 isoform X1 [K10586; EC 2.3.2.23]
* USP (113516739): nuclear receptor subfamily 2 group B member 4 [K14030]
* EcR (113517298): ecdysone receptor [K14034]
* wgn (113509076): wengen [K16679]
* sav (113519715): scaffold protein salvador [K16686]
* Drp1 (113523531): dynamin-1-like protein isoform X1 [K17065; EC 3.6.5.5]
* Dronc (113513787): caspase Dronc [K20009; EC 3.4.22.-]
* Eip93F (113514343): ecdysone-induced protein 93F, isoform B [K20015]
* Parp1 (113511653): poly [ADP-ribose] polymerase 1 [K24070; EC 2.4.2.30]

The pathway described above: Apoptosis - fly - Galleria mellonella (greater wax moth)
KEGG pathway gmw04214
Class: Cellular Processes > Cell growth and death
